Glycolysis in Falsibacillus albus

Class: Carbohydrate degradation. Proteins placed by automatic annotation (unreviewed entries).

Sub-pathway: D-glyceraldehyde 3-phosphate and glycerone phosphate from D-glucose
Step 2 of 4: glucose-6-phosphate isomerase (EC 5.3.1.9). Genes: pgi (D9X91_21390, A0A3L7JL23)
  alpha-D-glucose 6-phosphate = beta-D-fructose 6-phosphate [RHEA:11816]
Step 3 of 4: 6-phosphofructokinase (EC 2.7.1.11). Genes: pfkA (D9X91_00790, A0A3L7K541)
  beta-D-fructose 6-phosphate + ATP = beta-D-fructose 1,6-bisphosphate + ADP + H(+) [RHEA:16109]
Step 4 of 4: fructose-bisphosphate aldolase (EC 4.1.2.13). Genes: fda (D9X91_14065, A0A3L7JWM2)
  beta-D-fructose 1,6-bisphosphate = D-glyceraldehyde 3-phosphate + dihydroxyacetone phosphate [RHEA:14729]

Sub-pathway: D-glyceraldehyde 3-phosphate from glycerone phosphate
Step 1 of 1: triose-phosphate isomerase (EC 5.3.1.1). Genes: tpiA (D9X91_06115, A0A3L7K0U6)
  D-glyceraldehyde 3-phosphate = dihydroxyacetone phosphate [RHEA:18585]

Sub-pathway: pyruvate from D-glyceraldehyde 3-phosphate
Step 2 of 5: phosphoglycerate kinase (EC 2.7.2.3). Genes: pgk (D9X91_06120, A0A3L7K0S0)
  (2R)-3-phosphoglycerate + ATP = (2R)-3-phospho-glyceroyl phosphate + ADP [RHEA:14801]
Step 3 of 5: phosphoglycerate mutase (2,3-diphosphoglycerate-dependent) (EC 5.4.2.11); phosphoglycerate mutase (2,3-diphosphoglycerate-independent) (EC 5.4.2.12). Genes: gpmA (D9X91_07990, A0A3L7K0C9), gpmI (D9X91_06110, A0A3L7K235)
  (2R)-2-phosphoglycerate = (2R)-3-phosphoglycerate [RHEA:15901]
Step 4 of 5: phosphopyruvate hydratase (EC 4.2.1.11). Genes: eno (D9X91_06105, A0A3L7K2Z0)
  (2R)-2-phosphoglycerate = phosphoenolpyruvate + H2O [RHEA:10164]
Step 5 of 5: pyruvate kinase (EC 2.7.1.40). Genes: pyk (D9X91_00795, A0A3L7K735)
  pyruvate + ATP = phosphoenolpyruvate + ADP + H(+) [RHEA:18157]

Not placed at a step:
Other members. Genes: D9X91_10355 (A0A3L7JZ73)
